Organism: Candidatus Ishikawaella capsulata Mpkobe. Proteins placed by automatic annotation (unreviewed entries).

Other members. Genes: lspA (ICMP_316, C5WCW4)

Pathway: lipoprotein biosynthesis (signal peptide cleavage) (protein modification) in Candidatus Ishikawaella capsulata Mpkobe.
